Organism: Mus musculus (translated from human by orthology)

Regulation collected from pathway and interaction resources:
Ar (Androgen receptor) regulates transcription of [this gene product] [HTRIdb; PMID 20610535]
Foxp3 (Forkhead box protein P3) regulates transcription of [this gene product] [HTRIdb; PMID 20554955]
Binding partners, no direction known: Abl1 [DOMINO, SPIKE; PMID 17474147]; Bin1 [BioGRID, DOMINO, HINT, HPRD, IntAct, Lit-BM-17, SPIKE; PMID 35241726, 12972505, 35271311, 32552912]; Cd2ap [ELM, HINT; PMID 26296892]; Crk [DOMINO, Lit-BM-17, SPIKE; PMID 17474147, 25814554]; Fyn [DOMINO, SPIKE; PMID 17474147]; Grb2 [DOMINO, SPIKE; PMID 17474147]; Nck1 [DOMINO, SPIKE; PMID 17474147]; Plcg1 [DOMINO, InnateDB, IntAct, Lit-BM-17, SPIKE; PMID 17474147]; Rab5b [HPRD, Lit-BM-17; PMID 12972505]; Rab5c [HINT, HPRD; PMID 11733506, 12972505]; Src [DOMINO, SPIKE; PMID 17474147]

Target: Rin3
Identifier: P59729
Protein name: Ras and Rab interactor 3